Pathway: Arginine and proline metabolism - Andreesenella acetica
KEGG pathway cace00330
Organism: Andreesenella acetica (Prokaryotes > Bacteria > Clostridia > Andreesenella)
Genes are placed on KEGG's reference pathway by orthology. The organism may not use every step.
Class: Metabolism > Amino acid metabolism

Polyamine biosynthesis, arginine => agmatine => putrescine => spermidine (module M00133, complete in this genome):
1. L-Arginine => Agmatine. L-Arginine <=> Agmatine + CO2 (R00566, EC 4.1.1.19). Catalysed by arginine decarboxylase: speA1 (CACET_c00700), speA2 (CACET_c00980), CACET_c28500.
2. Agmatine => Putrescine. Agmatine + H2O <=> Putrescine + Urea (R01157, EC 3.5.3.11). Catalysed by agmatinase: speB (CACET_c06110).
3. New starting compound: S-Adenosyl-L-methionine => S-Adenosylmethioninamine. S-Adenosyl-L-methionine + H+ <=> S-Adenosylmethioninamine + CO2 (R00178, EC 4.1.1.50). Catalysed by S-adenosylmethionine decarboxylase: speH (CACET_c18830), speD (CACET_c35800).
4. S-Adenosylmethioninamine + Putrescine => Spermidine. S-Adenosylmethioninamine + Putrescine <=> 5'-Methylthioadenosine + Spermidine (R01920, EC 2.5.1.16). Catalysed by spermidine synthase: speE (CACET_c06120).

Proline biosynthesis, glutamate => proline (module M00015, complete in this genome):
1. L-Glutamate => L-Glutamyl 5-phosphate. ATP + L-Glutamate <=> ADP + L-Glutamyl 5-phosphate (R00239, EC 2.7.2.11). Catalysed by glutamate 5-kinase: proB (CACET_c05730).
2. L-Glutamyl 5-phosphate => L-Glutamate 5-semialdehyde. L-Glutamate 5-semialdehyde + Orthophosphate + NADP+ <=> L-Glutamyl 5-phosphate + NADPH + H+ (R03313, EC 1.2.1.41). Catalysed by glutamate-5-semialdehyde dehydrogenase: proA (CACET_c05720).
3. L-Glutamate 5-semialdehyde <=> (S)-1-Pyrroline-5-carboxylate. L-Glutamate 5-semialdehyde <=> (S)-1-Pyrroline-5-carboxylate + H2O (R03314). Non-enzymatic.
4. (S)-1-Pyrroline-5-carboxylate <=> L-Proline. L-Proline + NADP+ <=> (S)-1-Pyrroline-5-carboxylate + NADPH + H+ (R01251, EC 1.5.1.2). Catalysed by pyrroline-5-carboxylate reductase: proC (CACET_c25040).

Further reactions:
- N-Acetylputrescine => N4-Acetylaminobutanal. N-Acetylputrescine + H2O + Oxygen <=> N4-Acetylaminobutanal + Ammonia + Hydrogen peroxide (R04025, EC 1.4.3.4). Catalysed by monoamine oxidase: CACET_c22030.
- (S)-1-Pyrroline-5-carboxylate <=> L-Proline. L-Proline + NAD+ <=> (S)-1-Pyrroline-5-carboxylate + NADH + H+ (R01248, EC 1.5.1.2). Catalysed by pyrroline-5-carboxylate reductase: proC.
- Putrescine => N-Acetylputrescine. Acetyl-CoA + Putrescine <=> CoA + N-Acetylputrescine (R01154, EC 2.3.1.57). Catalysed by diamine N-acetyltransferase: CACET_c39190.
- Putrescine => 4-Aminobutyraldehyde. Putrescine + 2-Oxoglutarate <=> 4-Aminobutyraldehyde + L-Glutamate (R01155, EC 2.6.1.82). Catalysed by putrescine aminotransferase: patA (CACET_c35030).
- L-1-Pyrroline-3-hydroxy-5-carboxylate => Hydroxyproline. Hydroxyproline + NAD+ <=> L-1-Pyrroline-3-hydroxy-5-carboxylate + NADH + H+ (R03291, EC 1.5.1.2). Catalysed by pyrroline-5-carboxylate reductase: proC.
- Hydroxyproline => (S)-1-Pyrroline-5-carboxylate. Hydroxyproline <=> (S)-1-Pyrroline-5-carboxylate + H2O (R11819, EC 4.2.1.172). Catalysed by trans-4-hydroxy-L-proline dehydratase: pflD2 (CACET_c25680).
- L-1-Pyrroline-3-hydroxy-5-carboxylate => Hydroxyproline. Hydroxyproline + NADP+ <=> L-1-Pyrroline-3-hydroxy-5-carboxylate + NADPH + H+ (R03293, EC 1.5.1.2). Catalysed by pyrroline-5-carboxylate reductase: proC.
- L-erythro-4-Hydroxyglutamate => (4R)-4-Hydroxy-2-oxoglutarate. L-erythro-4-Hydroxyglutamate + 2-Oxoglutarate <=> (4R)-4-Hydroxy-2-oxoglutarate + L-Glutamate (R05052, EC 2.6.1.1). Catalysed by aspartate aminotransferase: aatB (CACET_c19430), aspB (CACET_c19630); aspartate aminotransferase: CACET_c34750.
- D-Proline => 5-Aminopentanoate. 5-Aminopentanoate <=> D-Proline (R02825, EC 1.4.1.12). Catalysed by 2,4-diaminopentanoate dehydrogenase: dapB2 (CACET_c17480).

Compounds on the reference map, across all species:
Peptide; S-Adenosyl-L-methionine; Pyruvate; L-Glutamate; Glyoxylate; L-Arginine; L-Ornithine; Urea; Putrescine; L-Proline; Agmatine; Sarcosine; p-Coumaroyl-CoA; Creatine; Spermidine; 4-Aminobutanoate; Feruloyl-CoA; 5-Aminopentanoate; N-Carbamoylputrescine; L-Aspartate 4-semialdehyde; Nitric oxide; 4-Aminobutyraldehyde; Guanidinoacetate; Spermine; D-Proline; Creatinine; Homocarnosine; 1,3-Diaminopropane; 4-Guanidinobutanoate; N-Carbamoylsarcosine; 5-Amino-2-oxopentanoic acid; S-Adenosylmethioninamine; Hydroxyproline; L-Glutamate 5-semialdehyde; N-Acetyl-L-glutamate 5-semialdehyde; Nopaline; Phosphocreatine; N-Methylhydantoin; 4-Guanidinobutanal; N-Acetylputrescine; 4-Acetamidobutanoate; 4-Guanidinobutanamide; Phosphoguanidinoacetate; L-Glutamyl 5-phosphate; N2-Succinyl-L-arginine; Norspermidine; N2-Succinyl-L-ornithine; 1-Pyrroline-2-carboxylate; 5-Guanidino-2-oxopentanoate; (S)-1-Pyrroline-5-carboxylate; Octopine; L-1-Pyrroline-3-hydroxy-5-carboxylate; trans-3-Hydroxy-L-proline; N-Succinyl-L-glutamate; N-Succinyl-L-glutamate 5-semialdehyde; N(omega)-Hydroxyarginine; N4-Acetylaminobutanal; L-4-Hydroxyglutamate semialdehyde; L-Arginine phosphate; (4R)-4-Hydroxy-2-oxoglutarate; L-erythro-4-Hydroxyglutamate; Feruloylputrescine; gamma-L-Glutamylputrescine; gamma-Glutamyl-gamma-aminobutyraldehyde; 4-(L-gamma-Glutamylamino)butanoate; Carboxyspermidine; Carboxynorspermidine; p-Coumaroylputrescine; cis-3-Hydroxy-L-proline; N1-(3-Aminopropyl)agmatine; N1-[(S)-3-amino-3-carboxypropyl]agmatine

Modules complete in this genome:
- Polyamine biosynthesis, arginine => agmatine => putrescine => spermidine (M00133)
- Proline biosynthesis, glutamate => proline (M00015)

Related pathways:
- Citrate cycle (TCA cycle); Arginine biosynthesis; Alanine, aspartate and glutamate metabolism; Glycine, serine and threonine metabolism; Cysteine and methionine metabolism; Lysine degradation; D-Amino acid metabolism; Glutathione metabolism; Glyoxylate and dicarboxylate metabolism; Butanoate metabolism; Pantothenate and CoA biosynthesis
